A KEGG organism pathway
Organism: Phytohabitans flavus (Prokaryotes > Bacteria > Actinomycetota > Phytohabitans)
Projected from a reference pathway through KEGG orthologs, so not all of it need apply to this organism.

Reactions
- 1-Hydroxymethylnaphthalene => 1-Naphthaldehyde. 1-Hydroxymethylnaphthalene + NAD+ <=> 1-Naphthaldehyde + NADH + H+ (R06917, EC 1.1.1.1). Catalysed by S-(hydroxymethyl)glutathione dehydrogenase / alcohol dehydrogenase: Pflav_043820; alcohol dehydrogenase, propanol-preferring: Pflav_004610, Pflav_033830.
- (2-Naphthyl)methanol => 2-Naphthaldehyde. (2-Naphthyl)methanol + NAD+ <=> 2-Naphthaldehyde + NADH + H+ (R06927, EC 1.1.1.1). Catalysed by S-(hydroxymethyl)glutathione dehydrogenase / alcohol dehydrogenase: Pflav_043820; alcohol dehydrogenase, propanol-preferring: Pflav_004610, Pflav_033830.

The pathway described above: Naphthalene degradation - Phytohabitans flavus
KEGG pathway pfla00626
Class: Metabolism > Xenobiotics biodegradation and metabolism
